Peroxisome - Desulfobacca acetoxidans
KEGG pathway dao04146
Organism: Desulfobacca acetoxidans (Prokaryotes > Bacteria > Thermodesulfobacteriota > Desulfobacca)
Projected from a reference pathway through KEGG orthologs, so not all of it need apply to this organism.
Only part of this genome's gene assignments is listed here.
Class: Cellular Processes > Transport and catabolism

Peroxisomes are essential organelles that play a key role in redox signalling and lipid homeostasis. They contribute to many crucial metabolic processes such as fatty acid oxidation, biosynthesis of ether lipids and free radical detoxification. The biogenesis of peroxisomes starts with the early peroxins PEX3, PEX16 and PEX19 and proceeds via several steps. The import of membrane proteins into peroxisomes needs PEX19 for recognition, targeting and insertion via docking at PEX3. Matrix proteins in the cytosol are recognized by peroxisomal targeting signals (PTS) and transported to the docking complex at the peroxisomal membrane. Peroxisomes' deficiencies lead to severe and often fatal inherited peroxisomal disorders (PD). PDs are usually classified in two groups. The first group is disorders of peroxisome biogenesis which include Zellweger syndrome, and the second group is single peroxisomal enzyme deficiencies.

## Genes
Desac_1300: isocitrate dehydrogenase, NADP-dependent [K00031; EC 1.1.1.42]
Desac_0448: Long-chain-fatty-acid--CoA ligase [K01897; EC 6.2.1.3]
Desac_2817: Long-chain-fatty-acid--CoA ligase., 1-acylglycerol-3-phosphate O-acyltransferase [K01897; EC 6.2.1.3]
Desac_1168: Catalase [K03781; EC 1.11.1.6]
Desac_1710: Manganese/iron superoxide dismutase [K04564; EC 1.15.1.1]
